Coenzyme F0 biosynthesis in Amycolatopsis thermoflava

Class: Cofactor biosynthesis. Proteins placed by automatic annotation (unreviewed entries).

Member: 5-amino-6-(D-ribitylamino)uracil--L-tyrosine 4-hydroxyphenyl transferase (EC 2.5.1.147); 7,8-didemethyl-8-hydroxy-5-deazariboflavin synthase (EC 4.3.1.32). Genes: EDD35_4728 (A0A3N2H0D2)
  5-amino-6-(D-ribitylamino)uracil + L-tyrosine + S-adenosyl-L-methionine = 5-amino-5-(4-hydroxybenzyl)-6-(D-ribitylimino)-5,6-dihydrouracil + 2-iminoacetate + 5'-deoxyadenosine + L-methionine + H(+) [RHEA:55200]
  5-amino-5-(4-hydroxybenzyl)-6-(D-ribitylimino)-5,6-dihydrouracil + S-adenosyl-L-methionine = 7,8-didemethyl-8-hydroxy-5-deazariboflavin + 5'-deoxyadenosine + L-methionine + NH4(+) + H(+) [RHEA:55204]
